Organism: Staphylococcus aureus sub aureus N315, genome GCF_000009645.1 (Bacilli); 8 of 8 orthologous groups of one pathway present.

- Zwf, Glucose-6-phosphate dehydrogenase (COG0364; EC 1.1.1.49): SA_RS07570 (WP_000105070.1, 494 aa)
- Pgl, 6-phosphogluconolactonase (COG0363; EC 3.1.1.31): SA_RS03065 (WP_000866415.1, 252 aa), SA_RS09445 (WP_001251224.1, 199 aa)
- Gnd, 6-phosphogluconate dehydrogenase (COG0362; EC 1.1.1.44): SA_RS07605 (WP_000193707.1, 468 aa)
- Rpe, Ribulose-5-phosphate 3-epimerase (COG0036; EC 5.1.3.1): SA_RS06040 (WP_000164332.1, 214 aa)
- RpiA, Ribose 5-phosphate isomerase A (COG0120; EC 5.3.1.6): SA_RS12220 (WP_000655864.1, 228 aa)
- RpiB, Ribose 5-phosphate isomerase B (COG0698; EC 5.3.1.6): SA_RS15280 (WP_000684743.1, 171 aa), SA_RS15285 (WP_000974608.1, 142 aa)
- TktA, Transketolase (COG0021; EC 2.2.1.1): SA_RS06690 (WP_000481443.1, 662 aa)
- TalB, Transaldolase (COG0176; EC 2.2.1.2): SA_RS09005 (WP_001096495.1, 237 aa)

Pathway or system: Pentose phosphate pathway.
